Organism: Daucus carota
Source: MapMan bin assignment (PLAZA 5.0)

Auxin efflux transporter (17):
DCAR_029411, DCAR_014502, DCAR_023449, DCAR_029412, DCAR_007294, DCAR_023448, DCAR_029416, DCAR_014679, DCAR_029415, DCAR_011161, DCAR_017997, DCAR_026777, DCAR_013647, DCAR_016884, DCAR_023603, DCAR_023450, DCAR_028391

Auxin transporter (9):
DCAR_011873, DCAR_023018, DCAR_023959, DCAR_024398, DCAR_014305, DCAR_013948, DCAR_024397, DCAR_017619, DCAR_017618

MapMan bin: Solute transport > carrier-mediated transport > BART superfamily > AEC family
Identifier: 24.2.5.2
Parent bin: Solute transport > carrier-mediated transport > BART superfamily
Child terms with annotated genes: Solute transport > carrier-mediated transport > BART superfamily > AEC family > auxin efflux transporter (PIN) (17); Solute transport > carrier-mediated transport > BART superfamily > AEC family > auxin transporter (PILS) (9)
